# Vesicle trafficking > Golgi-ER retrograde trafficking > vesicle tethering > COG tethering complex > component COG4

Organism: Hordeum vulgare
Source: MapMan bin assignment (PLAZA 5.0)

Genes assigned to this bin (1):
- Horvu_MOREX_3H01G612600

Identifier: 22.2.3.1.4
Parent bin: Vesicle trafficking > Golgi-ER retrograde trafficking > vesicle tethering > COG tethering complex
